# Benzoate degradation - Chimaeribacter arupi
KEGG pathway caru00362
Organism: Chimaeribacter arupi (Prokaryotes > Bacteria > Enterobacteria > Chimaeribacter)
Genes are placed on KEGG's reference pathway by orthology. The organism may not use every step.
Class: Metabolism > Xenobiotics biodegradation and metabolism

Catechol ortho-cleavage, catechol => 3-oxoadipate (module M00568, complete in this genome)
1) Catechol => cis,cis-Muconate. Catechol + Oxygen <=> cis,cis-Muconate (R00817, EC 1.13.11.1). Catalysed by catechol 1,2-dioxygenase: catA (P0E69_20535).
2) cis,cis-Muconate <=> (S)-5-Oxo-2,5-dihydrofuran-2-acetate (R06989, EC 5.5.1.1). Catalysed by muconate cycloisomerase: P0E69_20545.
3) (S)-5-Oxo-2,5-dihydrofuran-2-acetate <=> 2-Oxo-2,3-dihydrofuran-5-acetate (R06990, EC 5.3.3.4). Catalysed by muconolactone D-isomerase: catC (P0E69_20540).
4) 2-Oxo-2,3-dihydrofuran-5-acetate => 3-Oxoadipate. 2-Oxo-2,3-dihydrofuran-5-acetate + H2O <=> 3-Oxoadipate (R02991, EC 3.1.1.24). Catalysed by 3-oxoadipate enol-lactonase: pcaD (P0E69_20550).

Further reactions
  2-Hydroxymuconate <=> gamma-Oxalocrotonate (R03966, EC 5.3.2.6). Catalysed by 4-oxalocrotonate tautomerase: P0E69_22495.
  3-Oxoadipate => 3-Oxoadipyl-CoA. Succinyl-CoA + 3-Oxoadipate <=> Succinate + 3-Oxoadipyl-CoA (R02990, EC 2.8.3.6). Catalysed by 3-oxoadipate CoA-transferase, alpha subunit: P0E69_20565; 3-oxoadipate CoA-transferase, beta subunit: P0E69_20560.
  3-Oxoadipyl-CoA => Succinyl-CoA + Acetyl-CoA. Succinyl-CoA + Acetyl-CoA <=> CoA + 3-Oxoadipyl-CoA (R00829, EC 2.3.1.16, 2.3.1.174). Catalysed by acetyl-CoA acyltransferase: fadI (P0E69_05770), fadA (P0E69_18600); 3-oxoadipyl-CoA thiolase: pcaF (P0E69_20555).
  2-Carboxy-2,5-dihydro-5-oxofuran-2-acetate <=> 2-Oxo-2,3-dihydrofuran-5-acetate. 2-Carboxy-2,5-dihydro-5-oxofuran-2-acetate <=> 2-Oxo-2,3-dihydrofuran-5-acetate + CO2 (R03470, EC 4.1.1.44). Catalysed by 4-carboxymuconolactone decarboxylase: P0E69_20270, P0E69_21395.
  Parapyruvate => Pyruvate. Parapyruvate <=> 2 Pyruvate (R00008, EC 4.1.3.17). Catalysed by 4-hydroxy-4-methyl-2-oxoglutarate aldolase: P0E69_03205.
  3-Hydroxypimeloyl-CoA => 3-Oxopimeloyl-CoA. 3-Hydroxypimeloyl-CoA + NAD+ <=> 3-Oxopimeloyl-CoA + NADH + H+ (R05305, EC 1.1.1.35). Catalysed by 3-hydroxyacyl-CoA dehydrogenase / enoyl-CoA hydratase / 3-hydroxybutyryl-CoA epimerase: fadJ (P0E69_05775); 3-hydroxyacyl-CoA dehydrogenase / enoyl-CoA hydratase / 3-hydroxybutyryl-CoA epimerase / enoyl-CoA isomerase: fadB (P0E69_18595).
  3-Oxopimeloyl-CoA => Glutaryl-CoA. 3-Oxopimeloyl-CoA + CoA <=> Glutaryl-CoA + Acetyl-CoA (R05586, EC 2.3.1.16). Catalysed by acetyl-CoA acyltransferase: fadI, fadA.
  Crotonoyl-CoA => (S)-3-Hydroxybutanoyl-CoA. (S)-3-Hydroxybutanoyl-CoA <=> Crotonoyl-CoA + H2O (R03026, EC 4.2.1.17). Catalysed by 3-hydroxyacyl-CoA dehydrogenase / enoyl-CoA hydratase / 3-hydroxybutyryl-CoA epimerase: fadJ; 3-hydroxyacyl-CoA dehydrogenase / enoyl-CoA hydratase / 3-hydroxybutyryl-CoA epimerase / enoyl-CoA isomerase: fadB.
  Acetoacetyl-CoA => Acetyl-CoA. 2 Acetyl-CoA <=> CoA + Acetoacetyl-CoA (R00238, EC 2.3.1.16). Catalysed by acetyl-CoA acyltransferase: fadI, fadA.
  Glutaconyl-1-CoA => Crotonoyl-CoA. Glutaconyl-1-CoA <=> Crotonoyl-CoA + CO2 (R03028, EC 1.3.8.6, 7.2.4.5). Catalysed by carboxybiotin decarboxylase: P0E69_16970.
  (1E)-4-Oxobut-1-ene-1,2,4-tricarboxylate => 4-Carboxy-4-hydroxy-2-oxoadipate. 4-Carboxy-4-hydroxy-2-oxoadipate <=> (1E)-4-Oxobut-1-ene-1,2,4-tricarboxylate + H2O (R04478, EC 4.2.1.83). Catalysed by 4-oxalomesaconate hydratase: galB (P0E69_03210).
  4-Carboxy-4-hydroxy-2-oxoadipate <=> Oxaloacetate + Pyruvate (R00350, EC 4.1.3.17). Catalysed by 4-hydroxy-4-methyl-2-oxoglutarate aldolase: P0E69_03205.
  (1E)-4-Oxobut-1-ene-1,2,4-tricarboxylate <=> (1E,3E)-4-Hydroxybuta-1,3-diene-1,2,4-tricarboxylate (R07839, EC 5.3.2.8). Catalysed by 4-oxalomesaconate tautomerase: P0E69_03200.

Modules complete in this genome
  Catechol ortho-cleavage, catechol => 3-oxoadipate (M00568)
